Ribosome biogenesis in eukaryotes - Streptomyces alboflavus
KEGG pathway salf03008
Organism: Streptomyces alboflavus (Prokaryotes > Bacteria > Actinomycetota > Streptomyces)
Genes are placed on KEGG's reference pathway by orthology. The organism may not use every step.
Class: Genetic Information Processing > Translation

Genes
rnc (SMD44_06215): ribonuclease III [K03685; EC 3.1.26.3]
orn (SMD44_03091): oligoribonuclease [K13288; EC 3.1.-.-]
